Gluconeogenesis in Roseovarius halotolerans

Class: Carbohydrate biosynthesis. Proteins placed by automatic annotation (unreviewed entries).

Member: glucose-6-phosphate isomerase (EC 5.3.1.9). Genes: pgi (ROH8110_02263, A0A1X6Z8J0)
  alpha-D-glucose 6-phosphate = beta-D-fructose 6-phosphate [RHEA:11816]
Member: triose-phosphate isomerase (EC 5.3.1.1). Genes: tpiA (ROH8110_00967, A0A1X6YK62)
  D-glyceraldehyde 3-phosphate = dihydroxyacetone phosphate [RHEA:18585]
Member: phosphoenolpyruvate carboxykinase (ATP) (EC 4.1.1.49). Genes: pckA (ROH8110_01410, A0A1X6YSS3)
  oxaloacetate + ATP = phosphoenolpyruvate + ADP + CO2 [RHEA:18617]
Member: pyruvate carboxylase (EC 6.4.1.1). Genes: cfiB (ROH8110_02702, A0A1X6ZFG8)
  hydrogencarbonate + pyruvate + ATP = oxaloacetate + ADP + phosphate + H(+) [RHEA:20844]
